(R)-pantothenate biosynthesis in Clavibacter michiganensis subsp. michiganensis

Class: Cofactor biosynthesis. Proteins placed by automatic annotation (unreviewed entries).

Sub-pathway: (R)-pantoate from 3-methyl-2-oxobutanoate
Step 2 of 2: 2-dehydropantoate 2-reductase (EC 1.1.1.169). Genes: panE (CMMCAS07_08440, A0A251XN95)
  (R)-pantoate + NADP(+) = 2-dehydropantoate + NADPH + H(+) [RHEA:16233]

Sub-pathway: beta-alanine from L-aspartate
Step 1 of 1: aspartate 1-decarboxylase (EC 4.1.1.11). Genes: panD2 (CMMCAS07_09575, A0A251XP31)
  L-aspartate + H(+) = beta-alanine + CO2 [RHEA:19497]

Sub-pathway: (R)-pantothenate from (R)-pantoate and beta-alanine
Step 1 of 1: pantoate--beta-alanine ligase (AMP-forming) (EC 6.3.2.1). Genes: panC (CMMCAS07_18475, A0A1Y3FLP3)
  (R)-pantoate + beta-alanine + ATP = (R)-pantothenate + AMP + diphosphate + H(+) [RHEA:10912]
